A KEGG organism pathway
Organism: Phaeobacter inhibens DSM 17395 (Prokaryotes > Bacteria > Alphaproteobacteria > Phaeobacter)
The steps and any description are KEGG's general ones. This genome's genes are matched to them by orthology.

[Reaction sequence 1]
Step 1: Acetyl-CoA => Acetoacetyl-CoA. 2 Acetyl-CoA <=> CoA + Acetoacetyl-CoA (R00238, EC 2.3.1.9). Catalysed by acetyl-CoA C-acetyltransferase: phaA (PGA1_c03400), fadA2 (PGA1_c12030), PGA1_c33180, phbA (PGA1_c34350).
Step 2: Acetoacetyl-CoA => (R)-3-Hydroxybutanoyl-CoA. (R)-3-Hydroxybutanoyl-CoA + NADP+ <=> Acetoacetyl-CoA + NADPH + H+ (R01977, EC 1.1.1.36). Catalysed by acetoacetyl-CoA reductase: phaB (PGA1_c03390).
Step 3: (R)-3-Hydroxybutanoyl-CoA => Crotonoyl-CoA. (R)-3-Hydroxybutanoyl-CoA <=> Crotonoyl-CoA + H2O (R03027, EC 4.2.1.55). Catalysed by 3-hydroxybutyryl-CoA dehydratase: PGA1_c24980.
Step 4: Crotonoyl-CoA => (2S)-Ethylmalonyl-CoA. (2S)-Ethylmalonyl-CoA + NADP+ <=> Crotonoyl-CoA + CO2 + NADPH + H+ (R09291, EC 1.3.1.85). Catalysed by crotonyl-CoA carboxylase/reductase: PGA1_c03870.
Step 5: (2S)-Ethylmalonyl-CoA <=> (2R)-Ethylmalonyl-CoA (R09979, EC 5.1.99.1). Catalysed by methylmalonyl-CoA/ethylmalonyl-CoA epimerase: PGA1_c24490.
Step 6: (2R)-Ethylmalonyl-CoA <=> (2S)-Methylsuccinyl-CoA (R09292, EC 5.4.99.63). Catalysed by ethylmalonyl-CoA mutase: mutB (PGA1_c03840).
Step 7: (2S)-Methylsuccinyl-CoA => 2-Methylfumaryl-CoA. (2S)-Methylsuccinyl-CoA + Electron-transferring flavoprotein <=> 2-Methylfumaryl-CoA + Reduced electron-transferring flavoprotein (R09293, EC 1.3.8.12). Catalysed by (2S)-methylsuccinyl-CoA dehydrogenase: PGA1_c01110.
Step 8: 2-Methylfumaryl-CoA => L-erythro-3-Methylmalyl-CoA. L-erythro-3-Methylmalyl-CoA <=> 2-Methylfumaryl-CoA + H2O (R05076, EC 4.2.1.148). Catalysed by 2-methylfumaryl-CoA hydratase: PGA1_c03710.
Step 9: L-erythro-3-Methylmalyl-CoA => Propanoyl-CoA + Glyoxylate. Propanoyl-CoA + Glyoxylate <=> L-erythro-3-Methylmalyl-CoA (R00934, EC 4.1.3.24). Catalysed by malyl-CoA/(S)-citramalyl-CoA lyase: PGA1_c30490.
Step 10: Glyoxylate <=> L-Malyl-CoA. L-Malyl-CoA <=> Acetyl-CoA + Glyoxylate (R00473, EC 4.1.3.24). Catalysed by malyl-CoA/(S)-citramalyl-CoA lyase: PGA1_c30490.
Step 11: L-Malyl-CoA => (S)-Malate. L-Malyl-CoA + H2O <=> (S)-Malate + CoA (R10612, EC 3.1.2.30). Catalysed by (3S)-malyl-CoA thioesterase: PGA1_c03680.
Step 12: From the product of step 9: Propanoyl-CoA => (S)-Methylmalonyl-CoA. ATP + Propanoyl-CoA + HCO3- <=> ADP + Orthophosphate + (S)-Methylmalonyl-CoA (R01859, EC 6.4.1.3). Catalysed by propionyl-CoA carboxylase alpha subunit: pccA (PGA1_c21540); propionyl-CoA carboxylase beta subunit: pccB (PGA1_c21600).
Step 13: (S)-Methylmalonyl-CoA => (R)-Methylmalonyl-CoA. (R)-Methylmalonyl-CoA <=> (S)-Methylmalonyl-CoA (R02765, EC 5.1.99.1). Catalysed by methylmalonyl-CoA/ethylmalonyl-CoA epimerase: PGA1_c24490.
Step 14: (R)-Methylmalonyl-CoA <=> Succinyl-CoA (R00833, EC 5.4.99.2). Catalysed by methylmalonyl-CoA mutase: bhbA (PGA1_c21510).

[Reaction sequence 2 (genes listed for only part of it)]
Step 1: Oxaloacetate + Acetyl-CoA <=> Citrate. Citrate + CoA <=> Acetyl-CoA + H2O + Oxaloacetate (R00351, EC 2.3.3.1, 2.3.3.5). Catalysed by citrate synthase: gltA1 (PGA1_c16970); 2-methylcitrate synthase: gltA2 (PGA1_c28860).
Step 2: Citrate <=> cis-Aconitate. Citrate <=> cis-Aconitate + H2O (R01325, EC 4.2.1.3). Catalysed by aconitate hydratase A / 2-methylisocitrate dehydratase: acnA (PGA1_c18830).
Step 3: cis-Aconitate <=> Isocitrate. Isocitrate <=> cis-Aconitate + H2O (R01900, EC 4.2.1.3). Catalysed by aconitate hydratase A / 2-methylisocitrate dehydratase: acnA.
Step 4: Isocitrate => Oxalosuccinate. Isocitrate + NADP+ <=> Oxalosuccinate + NADPH + H+ (R01899, EC 1.1.1.42). Catalysed by isocitrate dehydrogenase: icd (PGA1_c28340).
Step 5: Oxalosuccinate => 2-Oxoglutarate. Oxalosuccinate <=> 2-Oxoglutarate + CO2 (R00268, EC 1.1.1.42). Catalysed by isocitrate dehydrogenase: icd.
Step 6: 2-Oxoglutarate => L-Glutamate. L-Glutamate + NADP+ + H2O <=> 2-Oxoglutarate + Ammonia + NADPH + H+ (R00248, EC 1.4.1.3). Catalysed by glutamate dehydrogenase (NAD(P)+): gluD (PGA1_c08740).
Step 7: L-Glutamate => L-threo-3-Methylaspartate. Reaction R00262. No gene is listed for this step.
Step 8: L-threo-3-Methylaspartate => Mesaconate. Reaction R03696. No gene is listed for this step.
Step 9: Mesaconate => 2-Methylfumaryl-CoA. Reaction R10904. No gene is listed for this step.
Step 10: 2-Methylfumaryl-CoA => L-erythro-3-Methylmalyl-CoA. Reaction R05076 (PGA1_c03710), as in step 8 of reaction sequence 1.
Step 11: L-erythro-3-Methylmalyl-CoA => Glyoxylate. Reaction R00934 (PGA1_c30490), as in step 9 of reaction sequence 1.
Step 12: Glyoxylate + Acetyl-CoA <=> L-Malyl-CoA. Reaction R00473 (PGA1_c30490), as in step 10 of reaction sequence 1.
Step 13: L-Malyl-CoA => (S)-Malate. Reaction R10612 (PGA1_c03680), as in step 11 of reaction sequence 1.
Step 14: (S)-Malate <=> Oxaloacetate. (S)-Malate + NAD+ <=> Oxaloacetate + NADH + H+ (R00342, EC 1.1.1.37). Catalysed by malate dehydrogenase: mdh (PGA1_c03650).

[Further reactions]
2-Phosphoglycolate => Glycolate. 2-Phosphoglycolate + H2O <=> Glycolate + Orthophosphate (R01334, EC 3.1.3.18). Catalysed by phosphoglycolate phosphatase: PGA1_c01960, PGA1_c08560, PGA1_c10250.
Glycolate + Oxygen <=> Glyoxylate + Hydrogen peroxide (R00475, EC 1.1.3.15). Catalysed by glycolate dehydrogenase FAD-linked subunit: glcD (PGA1_c29720); glycolate dehydrogenase FAD-binding subunit: glcE (PGA1_c29710); glycolate dehydrogenase iron-sulfur subunit: glcF (PGA1_c29700).
Glyoxylate + L-Glutamate => 2-Oxoglutarate + Glycine. Glycine + 2-Oxoglutarate <=> Glyoxylate + L-Glutamate (R00372, EC 2.6.1.44). Catalysed by alanine-glyoxylate transaminase / serine-glyoxylate transaminase / serine-pyruvate transaminase: PGA1_c23940.
Glyoxylate => Glycine. L-Alanine + Glyoxylate <=> Pyruvate + Glycine (R00369, EC 2.6.1.44). Catalysed by alanine-glyoxylate transaminase / serine-glyoxylate transaminase / serine-pyruvate transaminase: PGA1_c23940.
Glycine => L-Serine. 5,10-Methylenetetrahydrofolate + Glycine + H2O <=> Tetrahydrofolate + L-Serine (R00945, EC 2.1.2.1). Catalysed by glycine hydroxymethyltransferase: glyA (PGA1_c11870), PGA1_c24580.
L-Serine + Glyoxylate <=> Hydroxypyruvate + Glycine (R00588, EC 2.6.1.45). Catalysed by alanine-glyoxylate transaminase / serine-glyoxylate transaminase / serine-pyruvate transaminase: PGA1_c23940.
Hydroxypyruvate => D-Glycerate. D-Glycerate + NAD+ <=> Hydroxypyruvate + NADH + H+ (R01388, EC 1.1.1.26, 1.1.1.81). Catalysed by glyoxylate reductase: gyaR2 (PGA1_c28260); glyoxylate/hydroxypyruvate reductase: PGA1_c26570.
Hydroxypyruvate => D-Glycerate. D-Glycerate + NADP+ <=> Hydroxypyruvate + NADPH + H+ (R01392, EC 1.1.1.79, 1.1.1.81). Catalysed by glyoxylate/hydroxypyruvate reductase: PGA1_c26570.
Glycine => Ammonia. Glycine + Tetrahydrofolate + NAD+ <=> 5,10-Methylenetetrahydrofolate + Ammonia + CO2 + NADH + H+ (R01221, EC 1.4.1.27). Catalysed by glycine cleavage system P protein (glycine dehydrogenase): gcvP (PGA1_78p00310); dihydrolipoyl dehydrogenase: lpdA (PGA1_78p00260), lpd2 (PGA1_c03550), lpdA2 (PGA1_c17390), lpdA3 (PGA1_c23190); glycine cleavage system T protein (aminomethyltransferase): gcvT (PGA1_78p00290); glycine cleavage system H protein: gcvH (PGA1_78p00300), gcvH (PGA1_c05560).
(S)-Malate <=> Glyoxylate. (S)-Malate + CoA <=> Acetyl-CoA + H2O + Glyoxylate (R00472, EC 2.3.3.9). Catalysed by malate synthase: glcB (PGA1_c09900).
Formate <=> CO2. Formate + NAD+ <=> H+ + CO2 + NADH (R00519, EC 1.17.1.9). Catalysed by formate dehydrogenase major subunit: fdhF (PGA1_c25740), PGA1_c27650; formate dehydrogenase iron-sulfur subunit: fdhB (PGA1_c27640); formate dehydrogenase subunit gamma: PGA1_c27630; formate dehydrogenase beta subunit: nuoEF (PGA1_c25750).
Glycolate <=> Glyoxylate. Glycolate + NADP+ <=> Glyoxylate + NADPH + H+ (R00465, EC 1.1.1.79). Catalysed by glyoxylate/hydroxypyruvate reductase: PGA1_c26570.
Glycolate => Glyoxylate. Glycolate + Acceptor <=> Glyoxylate + Reduced acceptor (R00476, EC 1.1.99.14). Catalysed by glycolate dehydrogenase FAD-linked subunit: glcD; glycolate dehydrogenase FAD-binding subunit: glcE; glycolate dehydrogenase iron-sulfur subunit: glcF.
Glycolate <=> Glyoxylate. Glycolate + NAD+ <=> Glyoxylate + NADH + H+ (R00717, EC 1.1.1.26). Catalysed by glyoxylate reductase: gyaR2.
L-Glutamate => L-Glutamine. ATP + L-Glutamate + Ammonia <=> ADP + Orthophosphate + L-Glutamine (R00253, EC 6.3.1.2). Catalysed by glutamine synthetase: PGA1_c05550, puuA1 (PGA1_c11520), puuA2 (PGA1_c11540), glnA (PGA1_c18720), PGA1_c23340, PGA1_c27180.
D-Glycerate => 2-Phospho-D-glycerate. D-Glycerate + ATP <=> 2-Phospho-D-glycerate + ADP (R08572, EC 2.7.1.165). Catalysed by glycerate 2-kinase: PGA1_c31360.
Acetate => Acetyl-CoA. ATP + Acetate + CoA <=> AMP + Diphosphate + Acetyl-CoA (R00235, EC 6.2.1.1). Catalysed by acetyl-CoA synthetase: acsA (PGA1_c10300), acs (PGA1_c12950).
4-Hydroxy-2-oxoglutarate <=> Pyruvate + Glyoxylate (R00470, EC 4.1.3.42). Catalysed by 2-dehydro-3-deoxyphosphogluconate aldolase / (4S)-4-hydroxy-2-oxoglutarate aldolase: eda (PGA1_c28010).
N-Formylderivatives => Formate. N-Formyl-L-glutamate + H2O <=> Formate + L-Glutamate (R00525, EC 3.5.1.68). Catalysed by N-formylglutamate deformylase: hutG (PGA1_c36330).
meso-Tartaric acid <=> 2-Hydroxy-3-oxosuccinate. meso-Tartaric acid + NAD+ <=> 2-Hydroxy-3-oxosuccinate + NADH + H+ (R02545, EC 1.1.1.93). Catalysed by tartrate dehydrogenase/decarboxylase / D-malate dehydrogenase: dmlA (PGA1_c17990).
(R,R)-Tartaric acid <=> 2-Hydroxy-3-oxosuccinate. (R,R)-Tartaric acid + NAD+ <=> 2-Hydroxy-3-oxosuccinate + NADH + H+ (R06180, EC 1.1.1.93). Catalysed by tartrate dehydrogenase/decarboxylase / D-malate dehydrogenase: dmlA.

[Compounds on the reference map, across all species]
Oxygen; CO2; Ammonia; Pyruvate; Acetyl-CoA; L-Glutamate; 2-Oxoglutarate; Hydrogen peroxide; Acetate; Oxaloacetate; Glycine; Succinate; Glyoxylate; L-Aspartate; Formate; L-Glutamine; L-Serine; Succinyl-CoA; Propanoyl-CoA; Glycerone phosphate; Butanoyl-CoA; (S)-Malate; Citrate; Glycolate; Hydroxypyruvate; 3-Phospho-D-glycerate; Oxalate; D-Glycerate; Glycolaldehyde; Isocitrate; Oxalyl-CoA; Acetoacetyl-CoA; cis-Aconitate; meso-Tartaric acid; 2-Phospho-D-glycerate; (S)-Methylmalonyl-CoA; Formyl-CoA; Crotonoyl-CoA; Pentanoyl-CoA; (R,R)-Tartaric acid; Dihydroxyfumarate; 2-Phosphoglycolate; 4-Hydroxy-2-oxoglutarate; 2-Hydroxy-3-oxopropanoate; D-Ribulose 1,5-bisphosphate; (R)-Methylmalonyl-CoA; Ethylene glycol; Mesaconate; 3-Ethylmalate; 3-Oxalomalate; 3-Propylmalate; Formyl phosphate; 2-Hydroxy-3-oxoadipate; 2-Hydroxy-3-oxosuccinate; trans-2,3-Epoxysuccinate; (R)-3-Hydroxybutanoyl-CoA; L-threo-3-Methylaspartate; L-Malyl-CoA; Iminoaspartate; L-erythro-3-Methylmalyl-CoA; 2-Methylfumaryl-CoA; N-Formylderivatives; (2S)-Ethylmalonyl-CoA; (2S)-Methylsuccinyl-CoA; D-erythro-3-Hydroxyaspartate; (2R)-Ethylmalonyl-CoA; D-Ribulose 1-phosphate

Name of this pathway: Glyoxylate and dicarboxylate metabolism - Phaeobacter inhibens DSM 17395
KEGG pathway pga00630
Class: Metabolism > Carbohydrate metabolism

[Modules complete in this genome]
Ethylmalonyl pathway (M00373)
Propanoyl-CoA metabolism, propanoyl-CoA => succinyl-CoA (M00741)
Glycine cleavage system (M00621)

[Related pathways]
Glycolysis / Gluconeogenesis; Citrate cycle (TCA cycle); Pentose phosphate pathway; Ascorbate and aldarate metabolism; Fatty acid degradation; Purine metabolism; Alanine, aspartate and glutamate metabolism; Glycine, serine and threonine metabolism; Cysteine and methionine metabolism; Pyruvate metabolism; Carbon fixation by Calvin cycle; Vitamin B6 metabolism; Nitrogen metabolism
